Organism: Physcomitrium patens
Source: MapMan bin assignment (PLAZA 5.0)

Genes assigned to this bin (1):
- Pp3c21_5670

MapMan bin: Photosynthesis > photophosphorylation > cytochrome b6/f complex > component PetD/IV
Identifier: 1.1.2.4
Parent bin: Photosynthesis > photophosphorylation > cytochrome b6/f complex
